Pathway: Lysine degradation - Achromobacter pestifer
KEGG pathway apes00310
Organism: Achromobacter pestifer (Prokaryotes > Bacteria > Betaproteobacteria > Achromobacter)
Projected from a reference pathway through KEGG orthologs, so not all of it need apply to this organism.
Class: Metabolism > Amino acid metabolism

## Lysine degradation, bacteria, L-lysine => glutarate => succinate/acetyl-CoA (module M00957, partly present)
1. L-Lysine => 5-Aminopentanamide. Reaction R00449. No gene is listed for this step.
2. 5-Aminopentanamide => 5-Aminopentanoate. Reaction R02273. No gene is listed for this step.
3. 5-Aminopentanoate <=> 5-Oxopentanoate. 5-Aminopentanoate + 2-Oxoglutarate <=> 5-Oxopentanoate + L-Glutamate (R02274, EC 2.6.1.48). Catalysed by 4-aminobutyrate aminotransferase / (S)-3-amino-2-methylpropionate transaminase / 5-aminovalerate transaminase: gabT (FOC84_31585).
4. 5-Oxopentanoate <=> Glutarate. 5-Oxopentanoate + NAD+ + H2O <=> Glutarate + NADH + H+ (R02401, EC 1.2.1.20). Catalysed by succinate-semialdehyde dehydrogenase / glutarate-semialdehyde dehydrogenase: FOC84_13290, FOC84_15490, FOC84_18975, FOC84_22125, FOC84_23510, FOC84_26095, FOC84_29445.
5. Glutarate + 2-Oxoglutarate => (S)-2-Hydroxyglutarate + Succinate. Reaction R12216. No gene is listed for this step.
6. (S)-2-Hydroxyglutarate => 2-Oxoglutarate. Reaction R12217. No gene is listed for this step.
7. From the product of step 4: Glutarate => Glutaryl-CoA. Glutarate + Succinyl-CoA <=> Glutaryl-CoA + Succinate (R13035, EC 2.8.3.-). Catalysed by glutaryl-CoA transferase: FOC84_02290, FOC84_05635, FOC84_07950, FOC84_10795, FOC84_11140, FOC84_12270, FOC84_16470, FOC84_18785, FOC84_19015, FOC84_28300.
8. Glutaryl-CoA => Crotonoyl-CoA. Glutaryl-CoA + Electron-transferring flavoprotein <=> Crotonoyl-CoA + Reduced electron-transferring flavoprotein + CO2 (R02488, EC 1.3.8.6). Catalysed by glutaryl-CoA dehydrogenase: FOC84_20870.
9. Crotonoyl-CoA => (S)-3-Hydroxybutanoyl-CoA. (S)-3-Hydroxybutanoyl-CoA <=> Crotonoyl-CoA + H2O (R03026, EC 4.2.1.17). Catalysed by enoyl-CoA hydratase: FOC84_10975; 3-hydroxyacyl-CoA dehydrogenase / enoyl-CoA hydratase / 3-hydroxybutyryl-CoA epimerase: FOC84_21310, FOC84_23370.
10. (S)-3-Hydroxybutanoyl-CoA <=> Acetoacetyl-CoA. (S)-3-Hydroxybutanoyl-CoA + NAD+ <=> Acetoacetyl-CoA + NADH + H+ (R01975, EC 1.1.1.35). Catalysed by 3-hydroxyacyl-CoA dehydrogenase / enoyl-CoA hydratase / 3-hydroxybutyryl-CoA epimerase: FOC84_21310, FOC84_23370.
11. Acetoacetyl-CoA => Acetyl-CoA. 2 Acetyl-CoA <=> CoA + Acetoacetyl-CoA (R00238, EC 2.3.1.9). Catalysed by acetyl-CoA C-acetyltransferase: FOC84_12240, FOC84_21315, FOC84_22040, FOC84_22105, FOC84_22145, FOC84_23375, FOC84_23790.

## Further reactions
  D-Lysine <=> 6-Amino-2-oxohexanoate (R13034). Catalysed by D-lysine oxidase: FOC84_29100.
  L-2-Aminoadipate 6-semialdehyde <=> L-2-Aminoadipate (R13037). Catalysed by L-aminoadipate-semialdehyde dehydrogenase: FOC84_22310.
  2-Oxoadipate => (R)-2-Hydroxyglutarate. 2-Oxoadipate + Oxygen <=> (R)-2-Hydroxyglutarate + CO2 (R13011, EC 1.13.11.93). Catalysed by 2-oxoadipate dioxygenase/decarboxylase: FOC84_06305.
  [Dihydrolipoyllysine-residue succinyltransferase] S-glutaryldihydrolipoyllysine => Glutaryl-CoA. Glutaryl-CoA + Enzyme N6-(dihydrolipoyl)lysine <=> CoA + [Dihydrolipoyllysine-residue succinyltransferase] S-glutaryldihydrolipoyllysine (R02571, EC 2.3.1.61). Catalysed by 2-oxoglutarate dehydrogenase E2 component (dihydrolipoamide succinyltransferase): odhB (FOC84_04365).
  Enzyme N6-(dihydrolipoyl)lysine => Enzyme N6-(lipoyl)lysine. Enzyme N6-(dihydrolipoyl)lysine + NAD+ <=> Enzyme N6-(lipoyl)lysine + NADH + H+ (R07618, EC 1.8.1.4). Catalysed by dihydrolipoyl dehydrogenase: lpdA (FOC84_04360), lpdA (FOC84_09795), FOC84_28405, lpdA (FOC84_32180), lpdA (FOC84_32630).
  (S)-5-Amino-3-oxohexanoic acid => Acetoacetate + L-3-Aminobutyryl-CoA. (S)-5-Amino-3-oxohexanoic acid + Acetyl-CoA <=> L-3-Aminobutyryl-CoA + Acetoacetate (R10564, EC 2.3.1.247). Catalysed by 3-keto-5-aminohexanoate cleavage enzyme: FOC84_11560.
  D-Lysine <=> 6-Amino-2-oxohexanoate. D-Lysine + 2-Oxo acid <=> 6-Amino-2-oxohexanoate + D-Amino acid (R02851, EC 2.6.1.21). Catalysed by D-alanine transaminase: FOC84_13870, FOC84_26175.
  4-Trimethylammoniobutanal => 4-Trimethylammoniobutanoate. 4-Trimethylammoniobutanal + NAD+ + H2O <=> 4-Trimethylammoniobutanoate + NADH + H+ (R03283, EC 1.2.1.3). Catalysed by aldehyde dehydrogenase (NAD+): FOC84_32720.
